Carbohydrate-active enzymes of one genome, by CAZy family (locus or protein name [GenBank protein]).
Glycoside Hydrolases (GH) in 5 proteins; GlycosylTransferases (GT) in 5 proteins; Carbohydrate-Binding Modules (CBM) in 7 proteins

GH23 (1): A8P45_00215 [AOF77188.1]
GH23+CBM50+CBM50 (1): A8P45_03095 [AOF78073.1]
GH57 (2): A8P45_01770 [AOF78041.1]; A8P45_00770 [AOF77277.1]
GH63 (1): A8P45_04610 [AOF77906.1]
GT26 (1): A8P45_01420 [AOF77384.1]
GT28 (1): A8P45_02575 [AOF77569.1]
GT51 (1): A8P45_03520 [AOF77719.1]
GT119 (2): A8P45_02455 [AOF77551.1]; A8P45_01910 [AOF77460.1]
CBM50 (4): A8P45_00210 [AOF77187.1]; A8P45_00810 [AOF77285.1]; A8P45_03525 [AOF78085.1]; A8P45_01320 [AOF77370.1]
CBM50+CBM50 (2): A8P45_02180 [AOF77506.1]; A8P45_04285 [AOF77852.1]

The entry described above is Treponema pallidum subsp. pallidum PT_SIF1299.